S-adenosyl-L-methionine biosynthesis in Chimaeribacter arupi

Class: Amino-acid biosynthesis. Proteins placed by automatic annotation (unreviewed entries).

Sub-pathway: S-adenosyl-L-methionine from L-methionine
Step 1 of 1: methionine adenosyltransferase (EC 2.5.1.6). Genes: metK (CYR34_17015, A0A2N5EJP4)
  L-methionine + ATP + H2O = S-adenosyl-L-methionine + phosphate + diphosphate [RHEA:21080]
